Organism: Fusarium zealandicum. Proteins placed by automatic annotation (unreviewed entries).

Member: glutathione gamma-glutamate hydrolase (EC 3.4.19.13); gamma-glutamyltransferase (EC 2.3.2.2). Genes: FZEAL_5123 (A0A8H4ULD0)
  glutathione + H2O = L-cysteinylglycine + L-glutamate [RHEA:28807]
  an N-terminal (5-L-glutamyl)-[peptide] + an alpha-amino acid = 5-L-glutamyl amino acid + an N-terminal L-alpha-aminoacyl-[peptide] [RHEA:23904]
  an S-substituted glutathione + H2O = an S-substituted L-cysteinylglycine + L-glutamate [RHEA:59468]
Member: glutathione gamma-glutamate hydrolase (EC 3.4.19.13); gamma-glutamyltransferase (EC 2.3.2.2). Genes: FZEAL_10050 (A0A8H4U5U5)
  glutathione + H2O = L-cysteinylglycine + L-glutamate [RHEA:28807]
  an S-substituted glutathione + H2O = an S-substituted L-cysteinylglycine + L-glutamate [RHEA:59468]
  an N-terminal (5-L-glutamyl)-[peptide] + an alpha-amino acid = 5-L-glutamyl amino acid + an N-terminal L-alpha-aminoacyl-[peptide] [RHEA:23904]

Pathway: glutathione metabolism (sulfur metabolism) in Fusarium zealandicum.
